Pathway: Carbon fixation in photosynthetic organisms - Nocardioides seonyuensis
KEGG pathway nsn00710
Organism: Nocardioides seonyuensis (Prokaryotes > Bacteria > Actinomycetota > Nocardioides)
The steps and any description are KEGG's general ones. This genome's genes are matched to them by orthology.
Only part of this genome's gene assignments is listed here.
Class: Metabolism > Energy metabolism

Reductive pentose phosphate cycle (Calvin cycle) (module M00165, partly present):
1. CO2 + D-Ribulose 1,5-bisphosphate => 3-Phospho-D-glycerate. Reaction R00024.
2. 3-Phospho-D-glycerate => 3-Phospho-D-glyceroyl phosphate. ATP + 3-Phospho-D-glycerate <=> ADP + 3-Phospho-D-glyceroyl phosphate (R01512, EC 2.7.2.3). Catalysed by phosphoglycerate kinase: EXE58_18185.
3. 3-Phospho-D-glyceroyl phosphate => D-Glyceraldehyde 3-phosphate. D-Glyceraldehyde 3-phosphate + Orthophosphate + NAD+ <=> 3-Phospho-D-glyceroyl phosphate + NADH + H+ (R01061, EC 1.2.1.12). Catalysed by glyceraldehyde 3-phosphate dehydrogenase (phosphorylating): gap (EXE58_18190).
4. D-Glyceraldehyde 3-phosphate <=> Glycerone phosphate (R01015, EC 5.3.1.1). Catalysed by triosephosphate isomerase (TIM): EXE58_18180.
5. D-Glyceraldehyde 3-phosphate + Glycerone phosphate => D-Fructose 1,6-bisphosphate. D-Fructose 1,6-bisphosphate <=> Glycerone phosphate + D-Glyceraldehyde 3-phosphate (R01068, EC 4.1.2.13). Catalysed by fructose-bisphosphate aldolase, class II: fbaA (EXE58_10015).
6. D-Fructose 1,6-bisphosphate => D-Fructose 6-phosphate. D-Fructose 1,6-bisphosphate + H2O <=> D-Fructose 6-phosphate + Orthophosphate (R00762, EC 3.1.3.11). Catalysed by fructose-1,6-bisphosphatase II: glpX (EXE58_02915).
7. D-Fructose 6-phosphate + D-Glyceraldehyde 3-phosphate <=> D-Erythrose 4-phosphate + D-Xylulose 5-phosphate (R01067, EC 2.2.1.1). Catalysed by transketolase: EXE58_18135.
8. D-Erythrose 4-phosphate + Glycerone phosphate => Sedoheptulose 1,7-bisphosphate. Sedoheptulose 1,7-bisphosphate <=> Glycerone phosphate + D-Erythrose 4-phosphate (R01829, EC 4.1.2.13). Catalysed by fructose-bisphosphate aldolase, class II: fbaA.
9. From the product of step 7: D-Erythrose 4-phosphate + D-Fructose 6-phosphate => Sedoheptulose 7-phosphate + D-Glyceraldehyde 3-phosphate. Sedoheptulose 7-phosphate + D-Glyceraldehyde 3-phosphate <=> D-Erythrose 4-phosphate + D-Fructose 6-phosphate (R08575, EC 2.2.1.2). Catalysed by transaldolase: tal (EXE58_18140).
10. From the product of step 8: Sedoheptulose 1,7-bisphosphate => Sedoheptulose 7-phosphate. Reaction R01845.
11. Sedoheptulose 7-phosphate + D-Glyceraldehyde 3-phosphate <=> D-Ribose 5-phosphate + D-Xylulose 5-phosphate (R01641, EC 2.2.1.1). Catalysed by transketolase: EXE58_18135.
12. D-Ribose 5-phosphate <=> D-Ribulose 5-phosphate (R01056, EC 5.3.1.6). Catalysed by ribose 5-phosphate isomerase B: EXE58_01775.
13. From the product of step 11: D-Xylulose 5-phosphate => D-Ribulose 5-phosphate. D-Ribulose 5-phosphate <=> D-Xylulose 5-phosphate (R01529, EC 5.1.3.1). Catalysed by ribulose-phosphate 3-epimerase: rpe (EXE58_17050).
14. D-Ribulose 5-phosphate => D-Ribulose 1,5-bisphosphate. Reaction R01523.

Further reactions:
- Oxaloacetate => (S)-Malate. (S)-Malate + NAD+ <=> Oxaloacetate + NADH + H+ (R00342, EC 1.1.1.37). Catalysed by malate dehydrogenase: EXE58_12555.
- Pyruvate => Phosphoenolpyruvate. ATP + Pyruvate + Orthophosphate <=> AMP + Phosphoenolpyruvate + Diphosphate (R00206, EC 2.7.9.1). Catalysed by pyruvate, orthophosphate dikinase: EXE58_14400.
